MapMan bin: Photosynthesis > photophosphorylation > cytochrome b6/f complex > assembly > CCS cytochrome f/c6 maturation system (system II) > assembly factor (Ccs1/CcsB)
Species: Marchantia polymorpha
Database: MapMan bin assignment (MapMan store resource 538)
Identifier: 1.1.2.9.2.2
Parent bin: Photosynthesis > photophosphorylation > cytochrome b6/f complex > assembly > CCS cytochrome f/c6 maturation system (system II)

Genes assigned to this bin (1):
- mapoly0160s0024
